HSPE1: predicted functional interactions
Reactome functional interaction network. Organism: Homo sapiens.

- HSPE1 has a predicted functional interaction (classifier score) with AHSA1 (0.92), CALR (0.91), CCT2 (0.90), CCT3 (0.94), CCT4 (0.93), CCT5 (0.90), CLPX (0.92), FKBP1A (0.92), HSP90AA1 (0.96), HSP90AB1 (0.98), HSP90AB2P (0.88), HSP90AB3P (0.88), HSP90AB4P (0.88), HSPA1A (0.90), HSPA4 (0.92), HSPA9 (0.95), HSPD1 (0.96), HSPH1 (0.92), PDIA3 (0.89), PDIA4 (0.89).